# Carbon fixation pathways in prokaryotes - Staphylococcus delphini
KEGG pathway sdp00720
Organism: Staphylococcus delphini (Prokaryotes > Bacteria > Bacilli > Staphylococcus)
Genes are placed on KEGG's reference pathway by orthology. The organism may not use every step.
Class: Metabolism > Energy metabolism

[Phosphate acetyltransferase-acetate kinase pathway, acetyl-CoA => acetate (module M00579, complete in this genome)]
(1) Acetyl-CoA <=> Acetyl phosphate. Acetyl-CoA + Orthophosphate <=> CoA + Acetyl phosphate (R00230, EC 2.3.1.8). Catalysed by phosphate acetyltransferase: pta_2 (NCTC12225_02394).
(2) Acetyl phosphate <=> Acetate. ATP + Acetate <=> ADP + Acetyl phosphate (R00315, EC 2.7.2.1). Catalysed by acetate kinase: ackA (NCTC12225_01301).

[Reductive citrate cycle (Arnon-Buchanan cycle) (module M00173, partly present)]
(1) Acetyl-CoA => Pyruvate. 2 Reduced ferredoxin + Acetyl-CoA + CO2 + 2 H+ <=> 2 Oxidized ferredoxin + Pyruvate + CoA (R01196, EC 1.2.7.11). Catalysed by 2-oxoglutarate/2-oxoacid ferredoxin oxidoreductase subunit alpha: NCTC12225_01709; 2-oxoglutarate/2-oxoacid ferredoxin oxidoreductase subunit beta: porB (NCTC12225_01708).
(2) Pyruvate => Phosphoenolpyruvate. ATP + Pyruvate + Orthophosphate <=> AMP + Phosphoenolpyruvate + Diphosphate (R00206, EC 2.7.9.1). Catalysed by pyruvate, orthophosphate dikinase: ppdK (NCTC12225_02574).
(3) Phosphoenolpyruvate => Oxaloacetate. Reaction R00345. No gene is listed for this step.
  Alternative to steps 2-3: Pyruvate => Oxaloacetate. ATP + Pyruvate + HCO3- <=> ADP + Orthophosphate + Oxaloacetate (R00344, EC 6.4.1.1). Catalysed by pyruvate carboxylase: pyc (NCTC12225_01916).
(4) Oxaloacetate => (S)-Malate. (S)-Malate + NAD+ <=> Oxaloacetate + NADH + H+ (R00342, EC 1.1.1.37). Catalysed by malate dehydrogenase: mdh (NCTC12225_02273).
(5) (S)-Malate <=> Fumarate. (S)-Malate <=> Fumarate + H2O (R01082, EC 4.2.1.2). Catalysed by fumarate hydratase, class II: fumC (NCTC12225_00999).
(6) Fumarate <=> Succinate. Quinone + Succinate <=> Hydroquinone + Fumarate (R02164, EC 1.3.5.1). Catalysed by succinate dehydrogenase flavoprotein subunit: sdhA (NCTC12225_01888); succinate dehydrogenase iron-sulfur subunit: sdhB (NCTC12225_01887); succinate dehydrogenase cytochrome b subunit: sdhC (NCTC12225_01889).
(7) Succinate => Succinyl-CoA. ATP + Succinate + CoA <=> ADP + Orthophosphate + Succinyl-CoA (R00405, EC 6.2.1.5). Catalysed by succinyl-CoA synthetase alpha subunit: sucD (NCTC12225_01768); succinyl-CoA synthetase beta subunit: sucC (NCTC12225_01769).
(8) Succinyl-CoA => 2-Oxoglutarate. 2 Reduced ferredoxin + Succinyl-CoA + CO2 + 2 H+ <=> 2 Oxidized ferredoxin + 2-Oxoglutarate + CoA (R01197, EC 1.2.7.11, 1.2.7.3). Catalysed by 2-oxoglutarate/2-oxoacid ferredoxin oxidoreductase subunit alpha: NCTC12225_01709; 2-oxoglutarate/2-oxoacid ferredoxin oxidoreductase subunit beta: porB.
(9) 2-Oxoglutarate => Isocitrate. Isocitrate + NADP+ <=> 2-Oxoglutarate + CO2 + NADPH + H+ (R00267, EC 1.1.1.42). Catalysed by isocitrate dehydrogenase: icd (NCTC12225_01317).
(10) Isocitrate => cis-Aconitate. Isocitrate <=> cis-Aconitate + H2O (R01900, EC 4.2.1.3). Catalysed by aconitate hydratase: acnA (NCTC12225_01631).
(11) cis-Aconitate => Citrate. Citrate <=> cis-Aconitate + H2O (R01325, EC 4.2.1.3). Catalysed by aconitate hydratase: acnA.
(12) Citrate => (3S)-Citryl-CoA. Reaction R01322. No gene is listed for this step.
(13) (3S)-Citryl-CoA => Oxaloacetate + Acetyl-CoA. Reaction R00354. No gene is listed for this step.

[Further reactions]
  Acetyl-CoA => Malonyl-CoA. ATP + Acetyl-CoA + HCO3- <=> ADP + Orthophosphate + Malonyl-CoA (R00742, EC 6.4.1.2). Catalysed by acetyl-CoA carboxylase, biotin carboxylase subunit: accC_1 (NCTC12225_01405), accC_2 (NCTC12225_01486); acetyl-CoA carboxylase carboxyl transferase subunit alpha: accA (NCTC12225_01313); acetyl-CoA carboxylase carboxyl transferase subunit beta: accD (NCTC12225_01312); acetyl-CoA carboxylase biotin carboxyl carrier protein: accB_1 (NCTC12225_01404), accB_2 (NCTC12225_01485).
  Acetoacetyl-CoA => Acetyl-CoA. 2 Acetyl-CoA <=> CoA + Acetoacetyl-CoA (R00238, EC 2.3.1.9). Catalysed by acetyl-CoA C-acetyltransferase: vraB (NCTC12225_02413), NCTC12225_00111.
  Formate + Tetrahydrofolate => 10-Formyltetrahydrofolate. Tetrahydrofolate + Formate + ATP <=> ADP + Orthophosphate + 10-Formyltetrahydrofolate (R00943, EC 6.3.4.3). Catalysed by formate--tetrahydrofolate ligase: fhs (NCTC12225_01267).
  10-Formyltetrahydrofolate => 5,10-Methenyltetrahydrofolate. 5,10-Methenyltetrahydrofolate + H2O <=> 10-Formyltetrahydrofolate + H+ (R01655, EC 3.5.4.9). Catalysed by methylenetetrahydrofolate dehydrogenase (NADP+) / methenyltetrahydrofolate cyclohydrolase: folD (NCTC12225_01970).
  5,10-Methenyltetrahydrofolate => 5,10-Methylenetetrahydrofolate. 5,10-Methylenetetrahydrofolate + NADP+ <=> 5,10-Methenyltetrahydrofolate + NADPH (R01220, EC 1.5.1.5). Catalysed by methylenetetrahydrofolate dehydrogenase (NADP+) / methenyltetrahydrofolate cyclohydrolase: folD.
  Acetate => Acetyl-CoA. ATP + Acetate + CoA <=> AMP + Diphosphate + Acetyl-CoA (R00235, EC 6.2.1.1). Catalysed by acetyl-CoA synthetase: acsA (NCTC12225_01266).

[Modules complete in this genome]
  Phosphate acetyltransferase-acetate kinase pathway, acetyl-CoA => acetate (M00579)
